cyclic electron flow

Organism: Cucumis melo
Source: MuskmelonCyc enzyme list, placed on PMN pathways by enzyme name (computationally predicted pathway/genome database)

Reaction steps:
1. hν [cytosol] + a reduced plastocyanin [in] + an oxidized ferredoxin [iron-sulfur] cluster [out] => an oxidized plastocyanin [in] + a reduced ferredoxin [iron-sulfur] cluster [out] (EC 1.97.1.12; RXN-15479)
   enzyme: photosystem I, encoded by MELO3C020213.2, MELO3C014124.2, MELO3C007091.2, MELO3C008060.2, MELO3C033560.2, MELO3C025066.2, MELO3C027236.2, MELO3C000100.2, MELO3C000101.2, MELO3C027612.2, MELO3C000585.2, MELO3C001664.2, MELO3C027774.2, MELO3C001595.2, MELO3C028145.2, MELO3C028147.2, MELO3C028148.2, MELO3C028163.2, MELO3C028165.2, MELO3C029828.2, MELO3C029829.2, MELO3C022303.2, MELO3C030552.2, MELO3C025587.2, MELO3C021788.2
   follows step 3
2. 2 reduced ferredoxin [iron-sulfur] cluster [out] + 6 H+ [out] + a plastoquinone => 4 H+ + 2 oxidized ferredoxin [iron-sulfur] cluster [out] + a plastoquinol (EC 7.1.1.10; RXN-22408)
   no enzyme is linked to this step in the database
3. a plastoquinol + 2 oxidized plastocyanin [in] + 2 H+ [out] => a plastoquinone + 4 H+ [in] + 2 reduced plastocyanin [in] (EC 7.1.1.6; PLASTOQUINOL--PLASTOCYANIN-REDUCTASE-RXN)
   enzyme: plastoquinol-plastocyanin reductase, encoded by MELO3C027106.2, MELO3C000277.2, MELO3C018775.2, MELO3C028688.2, MELO3C001821.2, MELO3C034922.2

Genes (31): MELO3C020213.2, MELO3C014124.2, MELO3C007091.2, MELO3C008060.2, MELO3C033560.2, MELO3C025066.2, MELO3C027236.2, MELO3C000100.2, MELO3C000101.2, MELO3C027612.2, MELO3C000585.2, MELO3C001664.2, MELO3C027774.2, MELO3C001595.2, MELO3C028145.2, MELO3C028147.2, MELO3C028148.2, MELO3C028163.2, MELO3C028165.2, MELO3C029828.2, MELO3C029829.2, MELO3C022303.2, MELO3C030552.2, MELO3C025587.2, MELO3C021788.2, MELO3C027106.2, MELO3C000277.2, MELO3C018775.2, MELO3C028688.2, MELO3C001821.2, MELO3C034922.2

Identifier: PWY-8270
Pathway class: Electron Transfer Chains; Photosynthesis
Expected taxonomic range: Cyanobacteriota; Dictyochophyceae; Glaucocystophyceae; Chlorarachniophyceae; Raphidophyceae; Eustigmatophyceae; Dinophyceae; Chromerida; Bacillariophyta; Cryptophyta; Haptophyceae; Xanthophyceae; Chlorophyta; Euglenozoa; Rhodophyta; Phaeophyceae; Chrysophyceae; Bacteria; Viridiplantae

Summary (from the reference record of this pathway):
The aerobic photosynthesis pathway generates two main products: proton motive force (which is translated to ATP production by ATP synthase) and NADPH. When the ATP supply drops and the level of NADPH rises, plant chloroplasts and cyanobacteria can shift to an alternative pathway that bypasses photosystem II, called "cyclic electron flow". In this pathway the electrons generated by photosystem I are transferred to ferredoxin, just like they are in regular photosynthesis. However, instead of transferring those electrons to EC 1.18.1.2, which results in NADPH production, the ferredoxin transfers the electrons to the NDH-1 complex, which returns them to the plastoquinone pool. Plastoquinol delivers the elelctrons to EC 7.1.1.6 (known better as the cytochrome b6f complex), which generates proton motive force due to the Q-cycle and transfers the electrons to plastocyanin. Plastocyanin delivers the electron back to photosystem I, closing the cycle. The truncated cycle bypasses NADPH production, but generates ATP due to the proton motive force generated by EC 7.1.1.6.
